Organism: Avibacterium volantium. Proteins placed by automatic annotation (unreviewed entries).

Sub-pathway: D-ribose 5-phosphate from D-ribulose 5-phosphate (non-oxidative stage)
Step 1 of 1: ribose-5-phosphate isomerase (EC 5.3.1.6). Genes: rpiA (NCTC3438_00583, A0A3S4HSA1)
  aldehydo-D-ribose 5-phosphate = D-ribulose 5-phosphate [RHEA:14657]

Sub-pathway: D-glyceraldehyde 3-phosphate and beta-D-fructose 6-phosphate from D-ribose 5-phosphate and D-xylulose 5-phosphate (non-oxidative stage)
Step 2 of 3: transaldolase (EC 2.2.1.2). Genes: talB (NCTC3438_00131, A0A447SMU2)
  D-sedoheptulose 7-phosphate + D-glyceraldehyde 3-phosphate = D-erythrose 4-phosphate + beta-D-fructose 6-phosphate [RHEA:17053]

Sub-pathway: D-ribulose 5-phosphate from D-glucose 6-phosphate (oxidative stage)
Step 1 of 3: glucose-6-phosphate dehydrogenase (NADP(+)) (EC 1.1.1.49); glucose-6-phosphate dehydrogenase [NAD(P)(+)] (EC 1.1.1.363). Genes: zwf (NCTC3438_00160, A0A447SNG5)
  D-glucose 6-phosphate + NADP(+) = 6-phospho-D-glucono-1,5-lactone + NADPH + H(+) [RHEA:15841]
Step 2 of 3: 6-phosphogluconolactonase (EC 3.1.1.31). Genes: pgl (NCTC3438_00161, A0A3S4KVR9)
  6-phospho-D-glucono-1,5-lactone + H2O = 6-phospho-D-gluconate + H(+) [RHEA:12556]
Step 3 of 3: phosphogluconate dehydrogenase (NADP(+)-dependent, decarboxylating) (EC 1.1.1.44). Genes: yqjI (NCTC3438_00164, A0A3S4IAU7)
  6-phospho-D-gluconate + NADP(+) = D-ribulose 5-phosphate + CO2 + NADPH [RHEA:10116]

Pathway: pentose phosphate pathway (carbohydrate degradation) in Avibacterium volantium.
